Molybdopterin biosynthesis in Meloidogyne hapla

Class: Cofactor biosynthesis. Proteins placed by automatic annotation (unreviewed entries).

Other members. Genes: A0A1I8BX18
